Riboflavin metabolism in unclassified Odoribacteraceae (metagenomic species pangenome msp_0827)
Subsystem of Gut microbiome atlas model msp_0827, a genome-scale metabolic model of unclassified Odoribacteraceae (metagenomic species pangenome msp_0827). It holds 9 reactions.
The model file names no subsystems; reactions are grouped by the subsystem or pathway that their identifiers have in BiGG, VMH, KEGG or MetaCyc, so a group may be only a fragment of its pathway.

- 3 H2O + GTP => PPi + Formate + H+ + 2,5-Diamino-6-(5'-phosphoribosylamino)-4-pyrimidineone in the cytosol. GTP 7,8-8,9-dihydrolase (pyrophosphate-forming) (EC 3.5.4.25), no gene assigned.
- H2O + H+ + 2,5-Diamino-6-(5'-phosphoribosylamino)-4-pyrimidineone => NH3 + 5-Amino-6--5-phosphoribosylaminouracil in the cytosol. 2,5-Diamino-6-hydroxy-4-(5-phosphoribosylamino)-pyrimidine (EC 3.5.4.26), no gene assigned.
- NADPH + H+ + 5-Amino-6--5-phosphoribosylaminouracil => NADP + 5-Amino-6--5-phosphoribitylaminouracil in the cytosol. 5-amino-6-(5-phosphoribitylamino)uracil:NADP+ 1'-oxidoreductase (EC 1.1.1.193), no gene assigned.
- D-Ribulose5-phosphate => Formate + H+ + 3-4-dihydroxy-2-butanone4-phosphate in the cytosol. 3,4-Dihydroxy-2-butanone 4-phosphate synthase (EC 4.1.99.12), no gene assigned.
- 4--1-D-Ribitylamino-5-aminouracil + 3-4-dihydroxy-2-butanone4-phosphate <=> 2 H2O + Phosphate + H+ + 6-7-Dimethyl-8--1-D-ribityllumazine in the cytosol. 6,7-Dimethyl-8-(1-D-ribityl)lumazine:6,7-dimethyl-8-(1-D-ribityl) (EC 2.5.1.9), no gene assigned.
- 2 6-7-Dimethyl-8--1-D-ribityllumazine => Riboflavin + 4--1-D-Ribitylamino-5-aminouracil in the cytosol. 6,7-Dimethyl-8-(1-D-ribityl)lumazine:6,7-dimethyl-8-(1-D-ribityl) (EC 2.5.1.9), no gene assigned.
- ATP + Riboflavin => ADP + FMN in the cytosol. ATP:riboflavin 5'-phosphotransferase (EC 2.7.1.26), no gene assigned.
- AMP + FMN => H2O + FAD in the cytosol. FAD nucleotidohydrolase (EC 3.6.1.9, 3.6.1.18), no gene assigned.
- ATP + FMN => PPi + FAD in the cytosol. ATP:FMN adenylyltransferase (EC 2.7.7.2), no gene assigned.